A KEGG organism pathway
Organism: Pan paniscus (bonobo) (Eukaryotes > Animals > Mammals > Primates)
Derived from the reference map by orthology, which does not show that the pathway is active here.

## Genes
  SKP1 (100981953): S-phase kinase-associated protein 1 [K03094]
  100996208: S-phase kinase-associated protein 1-like [K03094]
  106635345: S-phase kinase-associated protein 1-like [K03094]
  CSNK2B (100967425): casein kinase II subunit beta [K03115]
  MAX (100993044): protein max isoform X2 [K04453]
  EP300 (100983185): histone acetyltransferase p300 isoform X2 [K04498; EC 2.3.1.48]
  CREBBP (100984888): CREB-binding protein isoform X3 [K04498; EC 2.3.1.48]
  100982458: transcription factor Dp-1-like [K04683]
  TFDP1 (100990717): transcription factor Dp-1 isoform X1 [K04683]
  HDAC2 (100978715): histone deacetylase 2 [K06067; EC 3.5.1.98]
  HDAC1 (100980497): histone deacetylase 1 [K06067; EC 3.5.1.98]
  UBE2D1 (100974575): ubiquitin-conjugating enzyme E2 D1 isoform X1 [K06689; EC 2.3.2.23]
  UBE2D4 (100980888): ubiquitin-conjugating enzyme E2 D4 isoform X4 [K06689; EC 2.3.2.23]
  UBE2D2 (100981165): ubiquitin-conjugating enzyme E2 D2 [K06689; EC 2.3.2.23]
  UBE2D3 (100981730): ubiquitin-conjugating enzyme E2 D3 isoform X2 [K06689; EC 2.3.2.23]
  100985316: ubiquitin-conjugating enzyme E2 D3 [K06689; EC 2.3.2.23]
  100988959: ubiquitin-conjugating enzyme E2 D3 [K06689; EC 2.3.2.23]
  BAP1 (100985439): ubiquitin carboxyl-terminal hydrolase BAP1 isoform X3 [K08588; EC 3.4.19.12]
  YY2 (100988915): transcription factor YY2 [K09201]
  YY1 (100990380): transcriptional repressor protein YY1 [K09201]
  E2F6 (100971071): transcription factor E2F6 isoform X1 [K09390]
  100975385: forkhead box protein K2 [K09404]
  FOXK2 (100986372): forkhead box protein K2 [K09404]
  FOXK1 (100995538): forkhead box protein K1 [K09404]
  OGT (100989146): UDP-N-acetylglucosamine--peptide N-acetylglucosaminyltransferase 110 kDa subunit isoform X1 [K09667; EC 2.4.1.255]
  KDM2A (100983162): lysine-specific demethylase 2A isoform X1 [K10276; EC 1.14.11.27]
  KDM2B (100988129): lysine-specific demethylase 2B isoform X8 [K10276; EC 1.14.11.27]
  RNF2 (100990262): E3 ubiquitin-protein ligase RING2 isoform X1 [K10695; EC 2.3.2.27]
  RING1 (100993986): E3 ubiquitin-protein ligase RING1 isoform X1 [K10695; EC 2.3.2.27]
  RBBP4 (100974194): histone-binding protein RBBP4 [K10752]
  103786681: histone-binding protein RBBP4 [K10752]
  EZH2 (100971244): histone-lysine N-methyltransferase EZH2 isoform X2 [K11430; EC 2.1.1.356]
  CBX2 (100968826): chromobox protein homolog 2 [K11451]
  CBX4 (100968485): E3 SUMO-protein ligase CBX4 [K11452; EC 2.3.2.-]
  CBX6 (100971155): chromobox protein homolog 6 isoform X1 [K11453]
  CBX7 (100971841): chromobox protein homolog 7 isoform X1 [K11454]
  CBX8 (100971578): chromobox protein homolog 8 [K11455]
  PHC1 (100977709): polyhomeotic-like protein 1 isoform X8 [K11456]
  PHC2 (100986640): polyhomeotic-like protein 2 isoform X4 [K11457]
  PHC3 (100978902): polyhomeotic-like protein 3 isoform X3 [K11458]
  BMI1 (100982779): polycomb complex protein BMI-1 [K11459]
  PCGF2 (100970025): polycomb group RING finger protein 2 [K11460]
  SCMH1 (100974545): polycomb protein SCMH1 isoform X1 [K11461]
  EED (100981982): polycomb protein EED isoform X2 [K11462]
  SUZ12 (103785028): polycomb protein SUZ12 isoform X1 [K11463]
  117977863: polycomb protein SUZ12 [K11463]
  129393143: polycomb protein SUZ12 [K11463]
  129397655: polycomb protein SUZ12 [K11463]
  134728376: polycomb protein SUZ12 [K11463]
  SCML1 (100978150): sex comb on midleg-like protein 1 isoform X1 [K11464]
  SCML2 (100979840): sex comb on midleg-like protein 2 isoform X1 [K11465]
  PHF1 (100985271): PHD finger protein 1 isoform X1 [K11467]
  YAF2 (100992592): YY1-associated factor 2 isoform X4 [K11468]
  RYBP (100993347): RING1 and YY1-binding protein [K11469]
  PCGF6 (100972310): polycomb group RING finger protein 6 [K11470]
  ASXL3 (100971783): putative Polycomb group protein ASXL3 isoform X1 [K11471]
  ASXL1 (100972931): polycomb group protein ASXL1 isoform X4 [K11471]
  ASXL2 (100976529): putative Polycomb group protein ASXL2 isoform X1 [K11471]
  JARID2 (100981005): protein Jumonji isoform X2 [K11478]
  AURKB (100974329): aurora kinase B isoform X3 [K11479; EC 2.7.11.1]
  MTF2 (100983133): metal-response element-binding transcription factor 2 isoform X1 [K11485]
  PHF19 (100984903): PHD finger protein 19 isoform X3 [K11486]
  PCGF1 (100986172): polycomb group RING finger protein 1 [K11487]
  PCGF3 (100982044): polycomb group RING finger protein 3 isoform X1 [K11488]
  PCGF5 (100983359): polycomb group RING finger protein 5 isoform X1 [K11489]
  CBX3 (100984834): chromobox protein homolog 3 isoform X1 [K11586]
  100995266: LOW QUALITY PROTEIN: chromobox protein homolog 3-like [K11586]
  RBBP7 (100975672): histone-binding protein RBBP7 isoform X1 [K11659]
  DCAF7 (100995593): DDB1- and CUL4-associated factor 7 [K11805]
  USP7 (100979081): ubiquitin carboxyl-terminal hydrolase 7 isoform X1 [K11838; EC 3.4.19.12]
  USP16 (100981844): ubiquitin carboxyl-terminal hydrolase 16 isoform X1 [K11844; EC 3.4.19.12]
  USP45 (100988629): ubiquitin carboxyl-terminal hydrolase 45 isoform X1 [K11844; EC 3.4.19.12]
  TEX10 (100988922): testis-expressed protein 10 isoform X2 [K14827]
  WDR5 (100988935): WD repeat-containing protein 5 isoform X3 [K14963]
  WDR5B (103782718): WD repeat-containing protein 5B [K14963]
  HCFC1 (100968960): host cell factor 1 isoform X9 [K14966]
  EZH1 (100967877): histone-lysine N-methyltransferase EZH1 isoform X1 [K17451; EC 2.1.1.356]
  AEBP2 (100989699): zinc finger protein AEBP2 isoform X2 [K17452]
  AUTS2 (100990974): autism susceptibility gene 2 protein isoform X1 [K23214]
  BCOR (100975198): BCL-6 corepressor isoform X3 [K23215]
  MBD5 (100977454): methyl-CpG-binding domain protein 5 isoform X2 [K23219]
  MGA (100987736): MAX gene-associated protein isoform X4 [K23399]
  BCORL1 (100990731): BCL-6 corepressor-like protein 1 isoform X1 [K26199]
  FBRS (100981586): probable fibrosin-1 isoform X1 [K26253]
  FBRSL1 (100973152): fibrosin-1-like protein isoform X1 [K26254]
  EPOP (100974829): elongin BC and Polycomb repressive complex 2-associated protein [K26259]
  LCOR (100978739): ligand-dependent corepressor isoform X6 [K26260]
  SFMBT2 (100967632): scm-like with four MBT domains protein 2 [K26269]
  SFMBT1 (100978813): scm-like with four MBT domains protein 1 isoform X1 [K26269]
  MBD6 (100982253): methyl-CpG-binding domain protein 6 isoform X1 [K26585]

This pathway is Polycomb repressive complex - Pan paniscus (bonobo).
KEGG pathway pps03083
Class: Genetic Information Processing > Chromosome
